L-cysteine biosynthesis in Nestor notabilis

Class: Amino-acid biosynthesis. Proteins placed by automatic annotation (unreviewed entries).

Sub-pathway: L-cysteine from L-homocysteine and L-serine
Step 2 of 2: cystathionine gamma-lyase (EC 4.4.1.1); homocysteine desulfhydrase (EC 4.4.1.2). Genes: N333_02693 (A0A091TCC1)
  L,L-cystathionine + H2O = 2-oxobutanoate + L-cysteine + NH4(+) [RHEA:14005]
  L-cysteine + H2O = hydrogen sulfide + pyruvate + NH4(+) + H(+) [RHEA:24931]
  L-homocysteine + H2O = 2-oxobutanoate + hydrogen sulfide + NH4(+) + H(+) [RHEA:14501]
  L-homoserine = 2-oxobutanoate + NH4(+) [RHEA:24923]
  L-selenocystathionine + H2O = L-selenocysteine + 2-oxobutanoate + NH4(+) [RHEA:31151]
